Adra2b
Organism: Mus musculus (translated from human by orthology)
Identifier: P30545
Protein name: Alpha-2B adrenergic receptor

Regulation collected from pathway and interaction resources:
Gnai2 (Guanine nucleotide-binding protein G(i) subunit alpha-2) acts on Adra2b [CellTalkDB, EMBRACE, Fantom5, HPRD, Ramilowski2015, connectomeDB2020, iTALK; PMID 2169434]
Signalling regulators without a cited paper, each activates Adra2b: Dbh [HPMR, Wang]
Sp1 induces transcription of Adra2b [RegNetwork, TRED, TRRUST, DoRothEA confidence A; PMID 15037199]
Binding partners, no direction known: Eif2b1 [HPRD, InnateDB; PMID 9235896]